Pathway: Nucleocytoplasmic transport - Fomitiporia mediterranea
KEGG pathway fme03013
Organism: Fomitiporia mediterranea (Eukaryotes > Fungi > Basidiomycetes > Agaricomycetes)
The steps and any description are KEGG's general ones. This genome's genes are matched to them by orthology.
Class: Genetic Information Processing > Translation

Genes
  FOMMEDRAFT_164723: hypothetical protein [K18723]
  FOMMEDRAFT_103051: WD40 repeat-like protein [K14298]
  FOMMEDRAFT_165639: poly RNA export protein [K14298]
  FOMMEDRAFT_120127: hypothetical protein [K14297]
  FOMMEDRAFT_83835: hypothetical protein [K14297]
  FOMMEDRAFT_83825: Ran GTPase activator [K14319]
  FOMMEDRAFT_18156: ubiquitin-conjugating enzyme 9 [K10577]
  FOMMEDRAFT_164524: hypothetical protein [K14304]
  FOMMEDRAFT_30574: WD40 repeat-like protein [K14004]
  FOMMEDRAFT_148674: hypothetical protein [K14301]
  FOMMEDRAFT_124682: hypothetical protein [K14300]
  FOMMEDRAFT_165850: WD40 repeat-like protein [K14299]
  FOMMEDRAFT_113319: hypothetical protein [K25129]
  FOMMEDRAFT_147787: hypothetical protein [K14306]
  FOMMEDRAFT_165530: hypothetical protein [K14307]
  FOMMEDRAFT_121798: hypothetical protein [K14308]
  FOMMEDRAFT_153883: hypothetical protein [K14310]
  FOMMEDRAFT_111741: hypothetical protein [K14311]
  FOMMEDRAFT_106390: nucleoporin [K14312]
  FOMMEDRAFT_83331: nucleoporin-interacting protein NIC96 [K14309]
  FOMMEDRAFT_151374: hypothetical protein [K14315]
  FOMMEDRAFT_140221: hypothetical protein [K18725]
  FOMMEDRAFT_28052: hypothetical protein [K20724]
  FOMMEDRAFT_31443: hypothetical protein [K09291]
  FOMMEDRAFT_141279: hypothetical protein [K18721]
  FOMMEDRAFT_121371: importin alpha protein [K15042]
  FOMMEDRAFT_18637: ARM repeat-containing protein [K14293]
  FOMMEDRAFT_116555: ARM repeat-containing protein [K18752]
  FOMMEDRAFT_146080: ARM repeat-containing protein [K15436]
  FOMMEDRAFT_15929: ARM repeat-containing protein [K20221]
  FOMMEDRAFT_125074: ARM repeat-containing protein [K20222]
  FOMMEDRAFT_113531: ARM repeat-containing protein [K20223]
  FOMMEDRAFT_83198: ARM repeat-containing protein [K20224]
  FOMMEDRAFT_111179: ARM repeat-containing protein [K25201]
  FOMMEDRAFT_166558: ARM repeat-containing protein [K25202]
  FOMMEDRAFT_155057: hypothetical protein [K13151]
  FOMMEDRAFT_18232: hypothetical protein [K14290]
  FOMMEDRAFT_168548: Cse1-domain-containing protein [K18423]
  FOMMEDRAFT_165328: ARM repeat-containing protein [K14288]
  FOMMEDRAFT_124946: ras-domain-containing protein [K07936]
  FOMMEDRAFT_140043: translation elongation factor [K03231]
  FOMMEDRAFT_157996: hypothetical protein [K12882]
  FOMMEDRAFT_124824: RNA-binding domain-containing protein [K12883]
  FOMMEDRAFT_170603: NMD3-domain-containing protein [K07562]
  FOMMEDRAFT_164573: RNA-binding domain-containing protein [K12876]
  FOMMEDRAFT_91457: mago nashi domain-containing protein [K12877]
  FOMMEDRAFT_126606: DEAD-domain-containing protein [K13025; EC 5.6.2.7]
  FOMMEDRAFT_158843: hypothetical protein [K14324]
  FOMMEDRAFT_142893: hypothetical protein [K12881]
  FOMMEDRAFT_162024: hypothetical protein [K12881]
  FOMMEDRAFT_162026: hypothetical protein [K12881]
  FOMMEDRAFT_162739: hypothetical protein [K12881]
  FOMMEDRAFT_134134: transcription factor [K14327]
  FOMMEDRAFT_165771: hypothetical protein [K14328]
  FOMMEDRAFT_16975: NTF2-like protein [K14284]
  FOMMEDRAFT_106033: NTF2-like protein [K14285]
  FOMMEDRAFT_155378: ATP-dependent RNA helicase SUB2 [K12812; EC 5.6.2.7]
  FOMMEDRAFT_136573: hypothetical protein [K13171]
  FOMMEDRAFT_114065: hypothetical protein [K12878]
  FOMMEDRAFT_169407: hypothetical protein [K12879]
  FOMMEDRAFT_147879: WD40 repeat-like protein [K12880]
